Synthesis of Prostaglandins (PG) and Thromboxanes (TX)

Organism: Mus musculus
Source: Reactome R-MMU-2162123; GO: prostanoid biosynthetic process (GO:0046457)

Inferred computationally, by protein orthology, from the curated human pathway; names of forms and residue numbers follow that pathway's proteins.

Parent pathway: Arachidonate metabolism

PMID: 20655950, 19244215

Steps, following the curated links (steps without a link are placed after those that make their inputs):

Step 1. Arachidonate oxidised to PGG2
Equation: AA + 2 O2 → PGG2
Location: endoplasmic reticulum lumen
Enzyme or catalyst: PTGS1 dimer [endoplasmic reticulum membrane], prostaglandin-endoperoxide synthase activity (EC 1.14.99.1)
Where:
  AA = arachidonate
  PGG2 = prostaglandin G2(1-)
  PTGS1 dimer = complex of 2 PTGS1, heme b
PMID: 4521806, 4776443
Follows, from another pathway: PLA2G4A (cPLA2) hydrolyzes phosphatidylcholine (in Arachidonate metabolism)
Leads to: step 2

Step 2. PGG2 is reduced to PGH2 by PTGS1
Equation: PGG2 + AH2 → A + PGH2 + H2O
Location: endoplasmic reticulum lumen
Enzyme or catalyst: PTGS1 dimer [endoplasmic reticulum membrane], peroxidase activity (EC 1.11.1.7)
Where:
  AH2 = hydrogen donor
  A = hydrogen acceptor
  PGH2 = prostaglandin H2(1-)
PMID: 7947975, 1380156, 9139685, 4514999
Leads to: step 11, step 13, step 10, step 14

Step 3. Arachidonate oxidised to PGG2
Equation: AA + 2 O2 → PGG2
Location: endoplasmic reticulum lumen
Enzyme or catalyst: PTGS2 dimer [endoplasmic reticulum membrane], prostaglandin-endoperoxide synthase activity (EC 1.14.99.1)
Where:
  PTGS2 dimer = complex of 2 PTGS2, heme b
PMID: 4521806, 4776443
Follows, from another pathway: PLA2G4A (cPLA2) hydrolyzes phosphatidylcholine (in Arachidonate metabolism)
Leads to: step 4

Step 4. PGG2 is reduced to PGH2 by PTGS2
Equation: PGG2 + AH2 → A + PGH2 + H2O
Location: endoplasmic reticulum lumen
Enzyme or catalyst: PTGS2 dimer [endoplasmic reticulum membrane], peroxidase activity (EC 1.11.1.7)
Activators (+): MNA [cytosol]
Inhibited by: PTGS2 dimer:PTGS2 inhibitors [endoplasmic reticulum membrane]
Where:
  MNA = 1-methylnicotinamide
  PTGS2 dimer:PTGS2 inhibitors = complex of PTGS2 dimer, PTGS2 inhibitors
  PTGS2 inhibitors = any of benzquinamide, carprofen, celecoxib, etodolac, etoricoxib, lumiracoxib, rofecoxib, valdecoxib
  benzquinamide = benzquinamide [Guide to Pharmacology:7124]
  carprofen = carprofen [Guide to Pharmacology:7141]
  celecoxib = celecoxib [Guide to Pharmacology:2892]
  etodolac = etodolac [Guide to Pharmacology:7185]
  etoricoxib = etoricoxib [Guide to Pharmacology:2896]
  lumiracoxib = lumiracoxib [Guide to Pharmacology:2897]
  rofecoxib = rofecoxib [Guide to Pharmacology:2893]
  valdecoxib = valdecoxib [Guide to Pharmacology:2894]
PMID: 7947975, 1380156, 9139685, 4514999
Leads to: step 11, step 13, step 10, step 14

Step 5. prostaglandin H2 => prostaglandin E2
Equation: PGH2 → PGE2
Location: cytosol
Enzyme or catalyst: PTGES2(88-377), PTGES3, prostaglandin-E synthase activity (EC 5.3.99.3)
Where:
  PGE2 = prostaglandin E2(1-)
  PTGES2(88-377), PTGES3 = any of PTGES2(88-377) (Ptges2), PTGES3
PMID: 12835322, 10922363

Step 6. PGH2 is isomerised to PGD2 by HPGDS
Equation: PGH2 → PGD2
Location: cytosol
Enzyme or catalyst: HPGDS dimer, prostaglandin-D synthase activity (EC 5.3.99.2)
Where:
  PGD2 = prostaglandin D2(1-)
  HPGDS dimer = complex of 2 HPGDS, 2 GSH
  GSH = glutathionate(1-)
PMID: 11672424, 12627223
Leads to: step 7

Step 7. PGD2 is reduced to 11-epi-PGF2a by AKRIC3
Equation: H+ + NADPH + PGD2 → 11epi-PGF2a + NADP+
Location: cytosol
Enzyme or catalyst: Homologues of AKR1C1, prostaglandin D2 11-ketoreductase activity (EC 1.1.1.188)
Where:
  11epi-PGF2a = 11-epi-prostaglandin F2alpha(1-)
  Homologues of AKR1C1 = any of AKR1C1 (Akr1c19), AKR1C4 (Akr1c6), AKR1C1 (Akr1cl), AKR1C1 (Akr1c18), AKR1C1 (Akr1c13), AKR1C1 (Akr1c20), AKR1C1 (Akr1c21), AKR1C1 (Akr1c14), AKR1C1 (Akr1c12)
PMID: 3862115, 20036328, 15047184

Step 8. PGH2 is isomerised to PGE2 by PTGES
Equation: PGH2 → PGE2
Location: cytosol
Enzyme or catalyst: PTGES trimer [endoplasmic reticulum membrane], prostaglandin-E synthase activity (EC 5.3.99.3)
Where:
  PTGES trimer = complex of 3 GSH, 3 PTGES
PMID: 18682561

Step 9. PGE2 is converted to PGF2a by CBR1
Equation: NADPH + H+ + PGE2 → PGF2a + NADP+
Location: cytosol
Enzyme or catalyst: CBR1, prostaglandin E2 9-reductase activity (EC 1.1.1.189)
Where:
  PGF2a = prostaglandin F2alpha(1-)
PMID: 18493841, 7005231

Step 10. PGH2 is isomerised to PGD2 by PTGDS
Equation: PGH2 → PGD2
Location: endoplasmic reticulum lumen
Enzyme or catalyst: PTGDS [endoplasmic reticulum membrane], prostaglandin-D synthase activity (EC 5.3.99.2)
PMID: 20667974

Step 11. PGH2 is degraded to 12S-HHT and MDA by TBXAS1
Equation: PGH2 → 12S-HHT + MDA
Location: endoplasmic reticulum lumen
Enzyme or catalyst: TBXAS1 [endoplasmic reticulum membrane], 12-hydroxyheptadecatrienoic acid synthase activity
Where:
  12S-HHT = 12(S)-HHTrE(1-)
  MDA = malonaldehyde
PMID: 11297515

Step 12. PGH2 is reduced to PGF2a by AKR1C3
Equation: NADPH + H+ + PGH2 → PGF2a + NADP+
Location: cytosol
Enzyme or catalyst: Homologues of AKR1C1, prostaglandin H2 endoperoxidase reductase activity
PMID: 14979715, 16475787, 10622721

Step 13. TBXAS1 isomerises PGH2 to TXA2
Equation: PGH2 → TXA2
Location: endoplasmic reticulum lumen
Enzyme or catalyst: TBXAS1 [endoplasmic reticulum membrane], thromboxane-A synthase activity (EC 5.3.99.5)
Where:
  TXA2 = thromboxane A2(1-)
PMID: 7925341, 11465543

Step 14. PTGIS, CYP8A1 isomerise PGH2 to PGI2
Equation: PGH2 → PGI2
Location: endoplasmic reticulum lumen
Enzyme or catalyst: PTGIS,CYP8B1 [endoplasmic reticulum membrane], prostaglandin-I synthase activity (EC 5.3.99.4)
Where:
  PGI2 = prostaglandin I2(1-)
  PTGIS,CYP8B1 = any of PTGIS, CYP8B1
PMID: 15115769, 17641676

Step 15. ASA- acetylates PTGS2
Equation: ASA- [cytosol] + PTGS2 dimer [endoplasmic reticulum membrane] → Ac-PTGS2 dimer [endoplasmic reticulum membrane] + ST [cytosol]
Where:
  ASA- = aspirin [Guide to Pharmacology:4139]
  Ac-PTGS2 dimer = complex of PTGS2, O-acetyl-L-serine-PTGS2 (Ptgs2), heme b
  O-acetyl-L-serine-PTGS2 (Ptgs2): with O-acetyl-L-serine at 516
  ST = salicylate
PMID: 8175750, 21467029
Follows, from another pathway: MCTs mediate proton-coupled transport of monocarboxylates and ketone bodies (in Proton-coupled monocarboxylate transport); SLCO2B1-1 transports ASA- from extracellular region to cytosol of GI cells (in Aspirin ADME); SLC22A7 transports ASA-,ST into liver cells (in Aspirin ADME)
Leads on, in another pathway, to: Arachidonate is oxidised to 15R-HETE by Acetyl-PTGS2 (in Synthesis of 15-eicosatetraenoic acid derivatives); Ac-PTGS2 dimer oxidises EPA to 18(R)-HpEPE or 18(S)-HpEPE (in Biosynthesis of EPA-derived SPMs); Ac-PTGS2 dimer oxidises DHA to 17(R)-Hp-DHA (in Biosynthesis of DHA-derived SPMs); Ac-PTGS2 dimer oxidises DHA to 17-HDHA (macrophages) (in Biosynthesis of electrophilic ω-3 PUFA oxo-derivatives)

Step 16. PTGS1 dimer binds PTGS1 Inhibitors
Equation: PTGS1 dimer [endoplasmic reticulum membrane] + PTGS1 Inhibitors [cytosol] → PTGS1 dimer:PTGS1 Inhibitors [endoplasmic reticulum membrane]
Where:
  PTGS1 Inhibitors = any of meloxicam, indomethacin, R-805, APAP, bromfenac, fenoprofen
  meloxicam = meloxicam [Guide to Pharmacology:7220]
  indomethacin = indomethacin [Guide to Pharmacology:1909]
  R-805 = nimesulide [Guide to Pharmacology:7401]
  APAP = paracetamol [Guide to Pharmacology:5239]
  bromfenac = bromfenac [Guide to Pharmacology:7131]
  fenoprofen = fenoprofen [Guide to Pharmacology:4820]
  PTGS1 dimer:PTGS1 Inhibitors = complex of PTGS1 dimer, PTGS1 Inhibitors
PMID: 9219313, 5284360, 24267197, 9626023, 21508345, 30139288, 10377455, 17218763, 30252262

Step 17. PTGS2 dimer binds PTGS2 inhibitors
Equation: PTGS2 dimer [endoplasmic reticulum membrane] + PTGS2 inhibitors [cytosol] → PTGS2 dimer:PTGS2 inhibitors [endoplasmic reticulum membrane]
PMID: 8901870, 21467029, 10966456

Step 18. PTGS2 dimer binds PTGS inhibitors
Equation: PTGS inhibitors [cytosol] + PTGS2 dimer [endoplasmic reticulum membrane] → PTGS2 dimer:PTGS inhibitors [endoplasmic reticulum membrane]
Where:
  PTGS inhibitors = any of Ansaid®, GP-45840, CL-583, R-805, ketoprofen, U-18573, naproxen, ketorolac, CI-473, WY-21743, phenylbutazone, CP-16171, R-25061, APAP
  Ansaid® = flurbiprofen [Guide to Pharmacology:4194]
  GP-45840 = diclofenac [Guide to Pharmacology:2714]
  CL-583 = meclofenamic acid [Guide to Pharmacology:7219]
  ketoprofen = ketoprofen [Guide to Pharmacology:4795]
  U-18573 = ibuprofen [Guide to Pharmacology:2713]
  naproxen = naproxen [Guide to Pharmacology:5230]
  ketorolac = ketorolac [Guide to Pharmacology:6661]
  CI-473 = mefenamic acid [Guide to Pharmacology:2593]
  WY-21743 = oxaprozin [Guide to Pharmacology:7252]
  phenylbutazone = phenylbutazone [Guide to Pharmacology:7270]
  CP-16171 = piroxicam [Guide to Pharmacology:7273]
  R-25061 = suprofen [Guide to Pharmacology:7298]
  PTGS2 dimer:PTGS inhibitors = complex of PTGS inhibitors, PTGS2 dimer
PMID: 28710775, 8901870, 21467029, 10966456

Step 19. ASA- acetylates PTGS1
Equation: ASA- [cytosol] + PTGS1 dimer [endoplasmic reticulum membrane] → Ac-PTGS1 dimer [endoplasmic reticulum membrane] + ST [cytosol]
Where:
  Ac-PTGS1 dimer = complex of PTGS1, heme b, O-acetyl-L-serine-PTGS1 (Ptgs1)
  O-acetyl-L-serine-PTGS1 (Ptgs1): with O-acetyl-L-serine at 529
PMID: 7552725, 8175750
Follows, from another pathway: MCTs mediate proton-coupled transport of monocarboxylates and ketone bodies (in Proton-coupled monocarboxylate transport); SLCO2B1-1 transports ASA- from extracellular region to cytosol of GI cells (in Aspirin ADME); SLC22A7 transports ASA-,ST into liver cells (in Aspirin ADME)

Step 20. PTGS1,2 dimers bind PTGS Inhibitors
Equation: PTGS inhibitors [cytosol] + PTGS1 dimer [endoplasmic reticulum membrane] + PTGS2 dimer [endoplasmic reticulum membrane] → PTGS1 dimer:PTGS Inhibitors [endoplasmic reticulum membrane] + PTGS2 dimer:PTGS inhibitors [endoplasmic reticulum membrane]
Where:
  PTGS1 dimer:PTGS Inhibitors = complex of PTGS inhibitors, PTGS1 dimer
PMID: 28710775, 9219313, 5284360, 9626023, 10377455

Members (20): Akr1c12, Akr1c13, Akr1c14, Akr1c18, Akr1c19, Akr1c20, Akr1c21, Akr1c6, Akr1cl, Cbr1, Cyp8b1, Hpgds, Ptgds, Ptges, Ptges2, Ptges3, Ptgis, Ptgs1, Ptgs2, Tbxas1